Wybutosine-tRNA(Phe) biosynthesis in Prunus avium

Class: tRNA modification. Proteins placed by automatic annotation (unreviewed entries).

Member: tRNA 4-demethylwyosine synthase (AdoMet-dependent) (EC 4.1.3.44). Genes: LOC110767288 (A0A6P5TGK1)
  N(1)-methylguanosine(37) in tRNA(Phe) + pyruvate + S-adenosyl-L-methionine = 4-demethylwyosine(37) in tRNA(Phe) + 5'-deoxyadenosine + L-methionine + CO2 + H2O [RHEA:36347]
Member: tRNA(Phe) 7-[(3-amino-3-carboxypropyl)-4-demethylwyosine(37)-N(4)]-methyltransferase (EC 2.1.1.282). Genes: LOC110763082 (A0A6P5T3L4)
  4-demethyl-7-[(3S)-3-amino-3-carboxypropyl]wyosine(37) in tRNA(Phe) + S-adenosyl-L-methionine = 7-[(3S)-3-amino-3-carboxypropyl]wyosine(37) in tRNA(Phe) + S-adenosyl-L-homocysteine + H(+) [RHEA:36635]
